Target: Srd5a2
Organism: Rattus norvegicus (translated from human by orthology)
Identifier: P31214
Protein name: 3-oxo-5-alpha-steroid 4-dehydrogenase 2

Regulation collected from pathway and interaction resources:
- Srebf2 induces transcription of Srd5a2 [ExTRI, NTNU.Curated; PMID 19500568]